Acetoin degradation in Antrihabitans cavernicola

Class: Ketone degradation. Proteins placed by automatic annotation (unreviewed entries).

Other members. Genes: FOY51_08165 (A0A5A7SFT9)
